Organism: Lactuca sativa
Source: LettuceCyc enzyme list, placed on PMN pathways by enzyme name (computationally predicted pathway/genome database)

Steps:
1. 2 superoxide + 2 H+ => hydrogen peroxide + dioxygen (EC 1.15.1.1; location: periplasm (sensu Gram-negative Bacteria), cytosol)
   enzyme: superoxide dismutase, encoded by LSAT_1_V5_GN_2_125000, LSAT_1_V5_GN_2_52400, LSAT_1_V5_GN_6_16060, LSAT_1_V5_GN_9_50481, LSAT_1_V5_GN_6_43340, LSAT_1_V5_GN_1_9140, LSAT_1_V5_GN_3_39001, LSAT_1_V5_GN_3_34561, LSAT_1_V5_GN_3_110340, LSAT_1_V5_GN_3_61900, LSAT_1_V5_GN_1_73721, LSAT_1_V5_GN_1_73681, LSAT_1_V5_GN_8_13581, LSAT_1_V5_GN_8_10800, LSAT_1_V5_GN_8_10740, LSAT_1_V5_GN_8_11600, LSAT_1_V5_GN_2_58341, LSAT_1_V5_GN_2_119821
2. 2 hydrogen peroxide => 2 H2O + dioxygen (EC 1.11.1.6, 1.11.1.21; location: periplasm (sensu Gram-negative Bacteria), cytosol)
   enzyme: catalase, encoded by LSAT_1_V5_GN_8_26460, LSAT_1_V5_GN_8_26440
3. hydrogen peroxide + Fe2+ => hydroxyl radical + OH- + Fe3+ (spontaneous)
   follows step 1
4. 2 glutathione + hydrogen peroxide => glutathione disulfide + 2 H2O (EC 1.11.1.9)
   enzyme: glutathione peroxidase, encoded by LSAT_1_V5_GN_5_187421, LSAT_1_V5_GN_5_62040, LSAT_1_V5_GN_6_55160, LSAT_1_V5_GN_6_87200, LSAT_1_V5_GN_7_30140, LSAT_1_V5_GN_6_87220, LSAT_1_V5_GN_6_6400, LSAT_1_V5_GN_3_7561, LSAT_1_V5_GN_9_21800, LSAT_1_V5_GN_9_4280, LSAT_1_V5_GN_8_19361
   follows step 1

Genes (31): LSAT_1_V5_GN_2_125000, LSAT_1_V5_GN_2_52400, LSAT_1_V5_GN_6_16060, LSAT_1_V5_GN_9_50481, LSAT_1_V5_GN_6_43340, LSAT_1_V5_GN_1_9140, LSAT_1_V5_GN_3_39001, LSAT_1_V5_GN_3_34561, LSAT_1_V5_GN_3_110340, LSAT_1_V5_GN_3_61900, LSAT_1_V5_GN_1_73721, LSAT_1_V5_GN_1_73681, LSAT_1_V5_GN_8_13581, LSAT_1_V5_GN_8_10800, LSAT_1_V5_GN_8_10740, LSAT_1_V5_GN_8_11600, LSAT_1_V5_GN_2_58341, LSAT_1_V5_GN_2_119821, LSAT_1_V5_GN_8_26460, LSAT_1_V5_GN_8_26440, LSAT_1_V5_GN_5_187421, LSAT_1_V5_GN_5_62040, LSAT_1_V5_GN_6_55160, LSAT_1_V5_GN_6_87200, LSAT_1_V5_GN_7_30140, LSAT_1_V5_GN_6_87220, LSAT_1_V5_GN_6_6400, LSAT_1_V5_GN_3_7561, LSAT_1_V5_GN_9_21800, LSAT_1_V5_GN_9_4280, LSAT_1_V5_GN_8_19361

This is the pathway reactive oxygen species degradation

Identifier: DETOX1-PWY-1
Synonyms: removal of superoxide radicals
Pathway class: Reactive Oxygen Species Degradation
Sub-pathways: superoxide radicals degradation
Evidence in the reference record: computational
